A KEGG organism pathway
Organism: Leadbettera azotonutricia (Prokaryotes > Bacteria > Spirochaetota > Leadbettera)
Genes are placed on KEGG's reference pathway by orthology. The organism may not use every step.

Reaction sequence 1:
Step 1: Acetyl-CoA <=> Acetyl phosphate. Acetyl-CoA + Orthophosphate <=> CoA + Acetyl phosphate (R00230, EC 2.3.1.8). Catalysed by phosphate acetyltransferase: pta (TREAZ_1185).
Step 2: Acetyl phosphate <=> Acetate. ATP + Acetate <=> ADP + Acetyl phosphate (R00315, EC 2.7.2.1). Catalysed by acetate kinase: ackA (TREAZ_3146).

Reaction sequence 2 (genes listed for only part of it):
Step 1: CO2 => CO. CO + H2O + 2 Oxidized ferredoxin <=> CO2 + 2 Reduced ferredoxin + 2 H+ (R07157, EC 1.2.7.4). Catalysed by anaerobic carbon-monoxide dehydrogenase iron sulfur subunit: TREAZ_1534; anaerobic carbon-monoxide dehydrogenase catalytic subunit: cooS_2 (TREAZ_1535), cooS_1 (TREAZ_1650).
Step 2: From the substrate of step 1: CO2 => Formate. Reaction R00134 or R12754. No gene is listed for this step.
Step 3: Formate + Tetrahydrofolate => 10-Formyltetrahydrofolate. Tetrahydrofolate + Formate + ATP <=> ADP + Orthophosphate + 10-Formyltetrahydrofolate (R00943, EC 6.3.4.3). Catalysed by formate--tetrahydrofolate ligase: fhs (TREAZ_1389).
Step 4: 10-Formyltetrahydrofolate => 5,10-Methenyltetrahydrofolate. 5,10-Methenyltetrahydrofolate + H2O <=> 10-Formyltetrahydrofolate + H+ (R01655, EC 3.5.4.9). Catalysed by methylenetetrahydrofolate dehydrogenase (NADP+) / methenyltetrahydrofolate cyclohydrolase: TREAZ_3328.
Step 5: 5,10-Methenyltetrahydrofolate => 5,10-Methylenetetrahydrofolate. 5,10-Methylenetetrahydrofolate + NADP+ <=> 5,10-Methenyltetrahydrofolate + NADPH (R01220, EC 1.5.1.5). Catalysed by methylenetetrahydrofolate dehydrogenase (NADP+) / methenyltetrahydrofolate cyclohydrolase: TREAZ_3328.
Step 6: 5,10-Methylenetetrahydrofolate => 5-Methyltetrahydrofolate. Reaction R07168. No gene is listed for this step.
Step 7: CO + 5-Methyltetrahydrofolate => Tetrahydrofolate + Acetyl-CoA. 5-Methyltetrahydrofolate + Co(I) corrinoid protein + H+ <=> Methyl-Co(III) corrinoid protein + Tetrahydrofolate (R02289, EC 2.1.1.258). Catalysed by 5-methyltetrahydrofolate corrinoid/iron sulfur protein methyltransferase: TREAZ_1644, TREAZ_1652. Then: Acetyl-CoA + Co(I) corrinoid protein + H+ <=> CO + Methyl-Co(III) corrinoid protein + CoA (R08433, EC 2.3.1.169). Catalysed by acetyl-CoA synthase: TREAZ_1648. Alternatively: Tetrahydrofolate + Acetyl-CoA <=> 5-Methyltetrahydrofolate + CoA + CO (R10243, EC 2.1.1.258, 2.3.1.169). Catalysed by acetyl-CoA decarbonylase/synthase, CODH/ACS complex subunit delta: TREAZ_1647; acetyl-CoA decarbonylase/synthase, CODH/ACS complex subunit gamma: TREAZ_1645; acetyl-CoA synthase: TREAZ_1648; 5-methyltetrahydrofolate corrinoid/iron sulfur protein methyltransferase: TREAZ_1644, TREAZ_1652.

Further reactions:
Acetyl-CoA => Malonyl-CoA. ATP + Acetyl-CoA + HCO3- <=> ADP + Orthophosphate + Malonyl-CoA (R00742, EC 6.4.1.2). Catalysed by acetyl-CoA carboxylase, biotin carboxylase subunit: TREAZ_1226; acetyl-CoA carboxylase carboxyl transferase subunit alpha: accA (TREAZ_1228); acetyl-CoA carboxylase carboxyl transferase subunit beta: accD (TREAZ_1227); acetyl-CoA carboxylase biotin carboxyl carrier protein: accB (TREAZ_1225).
Fumarate <=> (S)-Malate. (S)-Malate <=> Fumarate + H2O (R01082, EC 4.2.1.2). Catalysed by fumarate hydratase, class I: TREAZ_0133.
Acetyl-CoA => Pyruvate. 2 Reduced ferredoxin + Acetyl-CoA + CO2 + 2 H+ <=> 2 Oxidized ferredoxin + Pyruvate + CoA (R01196, EC 1.2.7.1, 1.2.7.11). Catalysed by 2-oxoglutarate/2-oxoacid ferredoxin oxidoreductase subunit alpha: vorB (TREAZ_1813); 2-oxoglutarate/2-oxoacid ferredoxin oxidoreductase subunit beta: TREAZ_1814; pyruvate-ferredoxin/flavodoxin oxidoreductase: nifJ (TREAZ_1382).
Acetyl-CoA => Pyruvate. Pyruvate + CoA + Oxidized flavodoxin <=> Acetyl-CoA + CO2 + Reduced flavodoxin (R10866, EC 1.2.8.1). Catalysed by pyruvate-ferredoxin/flavodoxin oxidoreductase: nifJ.
Pyruvate => Phosphoenolpyruvate. ATP + Pyruvate + Orthophosphate <=> AMP + Phosphoenolpyruvate + Diphosphate (R00206, EC 2.7.9.1). Catalysed by pyruvate, orthophosphate dikinase: ppdK (TREAZ_0431).
Succinyl-CoA => 2-Oxoglutarate. 2 Reduced ferredoxin + Succinyl-CoA + CO2 + 2 H+ <=> 2 Oxidized ferredoxin + 2-Oxoglutarate + CoA (R01197, EC 1.2.7.11, 1.2.7.3). Catalysed by 2-oxoglutarate/2-oxoacid ferredoxin oxidoreductase subunit alpha: vorB; 2-oxoglutarate/2-oxoacid ferredoxin oxidoreductase subunit beta: TREAZ_1814; 2-oxoglutarate ferredoxin oxidoreductase subunit delta: TREAZ_1812; 2-oxoglutarate ferredoxin oxidoreductase subunit gamma: TREAZ_1815.
2-Oxoglutarate => Isocitrate. Isocitrate + NADP+ <=> 2-Oxoglutarate + CO2 + NADPH + H+ (R00267, EC 1.1.1.42). Catalysed by isocitrate dehydrogenase: TREAZ_1009.
Acetate => Acetyl-CoA. ATP + Acetate + CoA <=> AMP + Diphosphate + Acetyl-CoA (R00235, EC 6.2.1.1). Catalysed by acetyl-CoA synthetase: TREAZ_2507, TREAZ_3164.

This pathway is Carbon fixation pathways in prokaryotes - Leadbettera azotonutricia.
KEGG pathway taz00720
Class: Metabolism > Energy metabolism

Carbon fixation is an important pathway for autotrophs living in various environments. Plants and cyanobacteria fix CO2 as organic compounds using solar energy mainly by the reductive pentose phosphate cycle (also called Calvin cycle, Calvin-Benson cycle, or Calvin-Benson-Bassham cycle). There are, at least, five additional carbon fixation pathways known to exist in autotrophic bacteria and archaea, which differ in reducing compounds, energy source, and oxygen sensitivity of enzymes. (i) The reductive citric acid cycle (Arnon-Buchanan cycle) is found in microaerophiles and anaerobes, such as green sulfur bacteria. In one complete turn of this cycle, four molecules of CO2 are fixed by the enzymes that are sensitive to oxygen, resulting in the production of one molecule of oxaloacetate, which is itself an intermediate of the cycle. (ii) The reductive acetyl-CoA pathway (Wood-Ljungdahl pathway) is found in strictly anaerobic bacteria and archaea (Proteobacteria, Planctomycetes, Spirochaetes, and Euryarchaeota), some of which are methane-forming. A bifunctional enzyme, carbon monoxide dehydrogenase/acetyl-CoA synthase, catalyzes the reactions from CO2 to CO and from CO2 to a methyl group, and then to generate acetyl-CoA. (iii) The 3-hydroxypropionate bicycle is found in some green non-sulphur bacteria of the family Chloroflexaceae. In one complete turn of this bicycle, three molecules of bicarbonate are converted into one molecule of pyruvate. In addition, this bicycle provides the secondary benefit of useful intermediates for biosynthesis: acetyl-CoA, glyoxylate, and succinyl-CoA. (iv) The hydroxypropionate-hydroxybutyrate cycle is found in aerobic Crenarchaeota, Acidianus, Metallosphaera, and Sulfolobales. Some of the intermediates and the carboxylation reactions are the same as in the 3-hydroxypropionate bicycle. One complete turn of this cycle generates two molecules of acetyl-CoA, one of which is reutilized in the the cycle and the other is removed for cell material biosynthesis. (v) The dicarboxylate-hydroxybutyrate cycle was named after its intermediates: succinate (a kind of dicarboxylate) and hydroxybutyrate. This cycle has been found only in Ignicoccus hospitals, a strictly anaerobic hyperthermophilic archaea. Recent genome study suggests that this cycle may exist in Desulfurococcales (to which Ignicoccus belongs) and Thermoproteales (a taxon close to the origin of archaea). The first half of the cycle, from acetyl-CoA to succinate-CoA, corresponds to the reductive citric acid cycle and the latter half of the cycle, from succinate-CoA to two molecules of acetyl-CoA, corresponds to the hydroxypropionate-hydroxybutyrate cycle.

Modules complete in this genome:
Phosphate acetyltransferase-acetate kinase pathway, acetyl-CoA => acetate (M00579)
